# Multi-process regulation > phosphatidylinositol and inositol phosphate system > biosynthesis > phosphatidylinositol kinase activities > phosphatidylinositol 4-kinase (PI4K-beta)

Organism: Lotus japonicus
Source: MapMan bin assignment (MapMan store resource 543)

Genes assigned to this bin (2):
- lotjagi1g1v0318700
- lotjagi4g1v0409200

Identifier: 27.6.1.4.4
Parent bin: Multi-process regulation > phosphatidylinositol and inositol phosphate system > biosynthesis > phosphatidylinositol kinase activities
